A KEGG organism pathway
Organism: Staphylococcus saccharolyticus (Prokaryotes > Bacteria > Bacilli > Staphylococcus)
Derived from the reference map by orthology, which does not show that the pathway is active here.

[Reaction sequence 1 (genes listed for only part of it)]
(1) L-Glutamyl-tRNA(Glu) => (S)-4-Amino-5-oxopentanoate. L-Glutamyl-tRNA(Glu) + NADPH + H+ <=> (S)-4-Amino-5-oxopentanoate + tRNA(Glu) + NADP+ (R04109, EC 1.2.1.70). Catalysed by glutamyl-tRNA reductase: I6I31_10345.
(2) (S)-4-Amino-5-oxopentanoate => 5-Aminolevulinate. 5-Aminolevulinate <=> (S)-4-Amino-5-oxopentanoate (R02272, EC 5.4.3.8). Catalysed by glutamate-1-semialdehyde 2,1-aminomutase: hemL (I6I31_10325), I6I31_11295.
(3) 5-Aminolevulinate => Porphobilinogen. 2 5-Aminolevulinate <=> Porphobilinogen + 2 H2O (R00036, EC 4.2.1.24). Catalysed by porphobilinogen synthase: hemB (I6I31_10330).
(4) Porphobilinogen => Hydroxymethylbilane. 4 Porphobilinogen + H2O <=> Hydroxymethylbilane + 4 Ammonia (R00084, EC 2.5.1.61). Catalysed by hydroxymethylbilane synthase: hemC (I6I31_10335).
(5) Hydroxymethylbilane => Uroporphyrinogen III. Reaction R03165. No gene is listed for this step.
(6) Uroporphyrinogen III => Coproporphyrinogen III. Uroporphyrinogen III <=> Coproporphyrinogen III + 4 CO2 (R03197, EC 4.1.1.37). Catalysed by uroporphyrinogen decarboxylase: hemE (I6I31_10980).
(7) Coproporphyrinogen III => Coproporphyrin III. Coproporphyrinogen III + 3 Oxygen <=> Coproporphyrin III + 3 Hydrogen peroxide (R04178, EC 1.3.3.15). Catalysed by protoporphyrinogen/coproporphyrinogen III oxidase: I6I31_10970.
(8) Coproporphyrin III => Fe-coproporphyrin III. Fe-coproporphyrin III + 2 H+ <=> Coproporphyrin III + Fe2+ (R11329, EC 4.99.1.9). Catalysed by protoporphyrin/coproporphyrin ferrochelatase: hemH (I6I31_10975).
(9) Fe-coproporphyrin III => Heme. Fe-coproporphyrin III + 2 Hydrogen peroxide <=> Heme + 2 CO2 + 4 H2O (R11522, EC 1.3.98.5). Catalysed by hydrogen peroxide-dependent heme synthase: I6I31_05710.

[Reaction sequence 2 (genes listed for only part of it)]
(1) L-Glutamate => L-Glutamyl-tRNA(Glu). Reaction R05578. No gene is listed for this step.
(2) L-Glutamyl-tRNA(Glu) => (S)-4-Amino-5-oxopentanoate. Reaction R04109 (I6I31_10345), as in step 1 of reaction sequence 1.
(3) (S)-4-Amino-5-oxopentanoate => 5-Aminolevulinate. Reaction R02272 (hemL, I6I31_11295), as in step 2 of reaction sequence 1.
(4) 5-Aminolevulinate => Porphobilinogen. Reaction R00036 (hemB), as in step 3 of reaction sequence 1.
(5) Porphobilinogen => Hydroxymethylbilane. Reaction R00084 (hemC), as in step 4 of reaction sequence 1.
(6) Hydroxymethylbilane => Uroporphyrinogen III. Reaction R03165. No gene is listed for this step.
(7) Uroporphyrinogen III => Coproporphyrinogen III. Reaction R03197 (hemE), as in step 6 of reaction sequence 1.
(8) Coproporphyrinogen III => Protoporphyrinogen IX. Reaction R03220 or R06895. No gene is listed for this step.
(9) Protoporphyrinogen IX => Protoporphyrin. Protoporphyrinogen IX + 3 Oxygen <=> Protoporphyrin + 3 Hydrogen peroxide (R03222, EC 1.3.3.4). Catalysed by protoporphyrinogen/coproporphyrinogen III oxidase: I6I31_10970.
(10) Protoporphyrin => Heme. Protoporphyrin + Fe2+ <=> Heme + 2 H+ (R00310, EC 4.98.1.1). Catalysed by protoporphyrin/coproporphyrin ferrochelatase: hemH.

[Reaction sequence 3 (genes listed for only part of it)]
(1) L-Glutamyl-tRNA(Glu) => (S)-4-Amino-5-oxopentanoate. Reaction R04109 (I6I31_10345), as in step 1 of reaction sequence 1.
(2) (S)-4-Amino-5-oxopentanoate => 5-Aminolevulinate. Reaction R02272 (hemL, I6I31_11295), as in step 2 of reaction sequence 1.
(3) 5-Aminolevulinate => Porphobilinogen. Reaction R00036 (hemB), as in step 3 of reaction sequence 1.
(4) Porphobilinogen => Hydroxymethylbilane. Reaction R00084 (hemC), as in step 4 of reaction sequence 1.
(5) Hydroxymethylbilane => Uroporphyrinogen III. Reaction R03165. No gene is listed for this step.
(6) Uroporphyrinogen III => Precorrin 2. 2 S-Adenosyl-L-methionine + Uroporphyrinogen III <=> 2 S-Adenosyl-L-homocysteine + Precorrin 2 (R03194, EC 2.1.1.107). Catalysed by uroporphyrin-III C-methyltransferase: cobA (I6I31_01915).
(7) Precorrin 2 => Sirohydrochlorin. Precorrin 2 + NAD+ <=> Sirohydrochlorin + NADH + H+ (R03947, EC 1.3.1.76). Catalysed by precorrin-2 dehydrogenase: I6I31_02895.
(8) Sirohydrochlorin => Siroheme. Reaction R02864. No gene is listed for this step.

[Further reactions]
Uroporphyrinogen I => Coproporphyrinogen I. Uroporphyrinogen I <=> Coproporphyrinogen I + 4 CO2 (R04972, EC 4.1.1.37). Catalysed by uroporphyrinogen decarboxylase: hemE.
Heme => Heme O. Heme + H2O + trans,trans-Farnesyl diphosphate <=> Heme O + Diphosphate (R07411, EC 2.5.1.141). Catalysed by heme o synthase: I6I31_07805.
Heme O => Heme A. Heme O + H2O + 2 Acceptor <=> Heme A + 2 Reduced acceptor (R07412, EC 1.17.99.9). Catalysed by heme a synthase: I6I31_07800.
Heme => 5-Oxo-delta-bilirubin + Fe2+. Heme + 5 Reduced acceptor + 4 Oxygen <=> 5-Oxo-delta-bilirubin + Fe2+ + Formaldehyde + 5 Acceptor + 4 H2O (R10468, EC 1.14.99.48). Catalysed by heme oxygenase (staphylobilin-producing): I6I31_00895.

The pathway described above: Porphyrin metabolism - Staphylococcus saccharolyticus
KEGG pathway ssac00860
Class: Metabolism > Metabolism of cofactors and vitamins
